D-ribose degradation in Actinomyces graevenitzii C83

Class: Carbohydrate metabolism. Proteins placed by automatic annotation (unreviewed entries).

Sub-pathway: D-ribose 5-phosphate from beta-D-ribopyranose
Step 2 of 2: ribokinase (EC 2.7.1.15). Genes: rbsK (HMPREF0045_01120, G9PFT6)
  D-ribose + ATP = D-ribose 5-phosphate + ADP + H(+) [RHEA:13697]
